UMP biosynthesis via salvage pathway in Salix dunnii

Class: Pyrimidine metabolism. Proteins placed by automatic annotation (unreviewed entries).

Sub-pathway: UMP from uridine
Step 1 of 1: uridine/cytidine kinase (EC 2.7.1.48). Genes: SADUNF_Sadunf11G0120900 (A0A835JL13)
  uridine + ATP = UMP + ADP + H(+) [RHEA:16825]
  cytidine + ATP = CMP + ADP + H(+) [RHEA:24674]
Step 1 of 1: uridine/cytidine kinase (EC 2.7.1.48). Genes: SADUNF_Sadunf17G0068800 (A0A835MEW0)
  cytidine + ATP = CMP + ADP + H(+) [RHEA:24674]
  uridine + ATP = UMP + ADP + H(+) [RHEA:16825]

Not placed at a step:
Other members. Genes: SADUNF_Sadunf16G0306600 (A0A835JF35), SADUNF_Sadunf06G0070100 (A0A835K5Y1), SADUNF_Sadunf16G0209600 (A0A835MHK0)
